L-methionine biosynthesis via de novo pathway in Chionis minor

Class: Amino-acid biosynthesis. Proteins placed by automatic annotation (unreviewed entries).

Sub-pathway: L-methionine from L-homocysteine (MetH route)
Step 1 of 1: methionine synthase (EC 2.1.1.13). Genes: Mtr_1 (CHIMIN_R11454, A0A7K7FAW9)
  (6S)-5-methyl-5,6,7,8-tetrahydrofolate + L-homocysteine = (6S)-5,6,7,8-tetrahydrofolate + L-methionine [RHEA:11172]

Not placed at a step:
Other members. Genes: Bhmt (CHIMIN_R02679, A0A7K7F4T9)
